Coenzyme A biosynthesis in Nocardia mexicana

Class: Cofactor biosynthesis. Proteins placed by automatic annotation (unreviewed entries).

Sub-pathway: CoA from (R)-pantothenate
Step 1 of 5: pantothenate kinase (EC 2.7.1.33). Genes: coaX (DFR68_109131, A0A370GTV7), coaA (DFR68_103295, A0A370H8B2)
  (R)-pantothenate + ATP = (R)-4'-phosphopantothenate + ADP + H(+) [RHEA:16373]
Step 3 of 5: phosphopantothenoylcysteine decarboxylase (EC 4.1.1.36); phosphopantothenate--cysteine ligase (CTP) (EC 6.3.2.5). Genes: coaBC (DFR68_105184, A0A370H3T3)
  N-[(R)-4-phosphopantothenoyl]-L-cysteine + H(+) = (R)-4'-phosphopantetheine + CO2 [RHEA:16793]
  (R)-4'-phosphopantothenate + L-cysteine + CTP = N-[(R)-4-phosphopantothenoyl]-L-cysteine + CMP + diphosphate + H(+) [RHEA:19397]
Step 4 of 5: pantetheine-phosphate adenylyltransferase (EC 2.7.7.3). Genes: coaD (DFR68_107206, A0A370GZK1)
  (R)-4'-phosphopantetheine + ATP + H(+) = 3'-dephospho-CoA + diphosphate [RHEA:19801]
Step 5 of 5: dephospho-CoA kinase (EC 2.7.1.24). Genes: coaE (DFR68_106119, A0A370H1Z3)
  3'-dephospho-CoA + ATP = ADP + CoA + H(+) [RHEA:18245]
